Organism: Homo sapiens

Components:
HES1 (Transcription factor HES-1, UniProt Q14469)
HES6 (Transcription cofactor HES-6, UniProt Q96HZ4)

hu.MAP: huMAP3_05343.1
Evidence: machine learning method evidence used in automatic assertion (ECO:0008004)

Complex: Predicted complex HES1-HES6
Complex Portal accession: CPX-21305